Organism: Anthoceros agrestis
Source: MapMan bin assignment (PLAZA 5.0)

Genes assigned to this bin (1):
- AagrBONN_evm.TU.Sc2ySwM_362.2320

MapMan bin: Secondary metabolism > terpenoids > isoprenyl diphosphate biosynthesis > farnesyl diphosphate synthase
Identifier: 9.1.3.2
Parent bin: Secondary metabolism > terpenoids > isoprenyl diphosphate biosynthesis
